RNA polymerase in Rhizobacter gummiphilus NS21

Genome GCF_002116905.1 (Betaproteobacteria); 8 of 16 orthologous groups present.

- RpoA, DNA-directed RNA polymerase, alpha subunit/40 kD subunit (COG0202): A4W93_RS02785 (WP_085749152.1, 328 aa)
- RpoB, DNA-directed RNA polymerase, beta subunit/140 kD subunit (COG0085): A4W93_RS02610 (WP_085749129.1, 1374 aa)
- RpoC, DNA-directed RNA polymerase, beta' subunit/160 kD subunit (COG0086): A4W93_RS02615 (WP_085749130.1, 1407 aa)
- RpoD, DNA-directed RNA polymerase, sigma subunit (sigma70/sigma32) (COG0568): A4W93_RS01520 (WP_085748931.1, 788 aa), A4W93_RS13490 (WP_085751097.1, 725 aa), A4W93_RS16380 (WP_085751626.1, 334 aa), A4W93_RS23820 (WP_174694894.1, 314 aa)
- RpoE, DNA-directed RNA polymerase specialized sigma subunit, sigma24 family (COG1595): A4W93_RS00150 (WP_085748682.1, 183 aa), A4W93_RS00745 (WP_085748789.1, 188 aa), A4W93_RS01390 (WP_085748907.1, 208 aa), A4W93_RS01655 (WP_085748958.1, 183 aa), A4W93_RS10690 (WP_085750593.1, 175 aa), A4W93_RS10805 (WP_085750613.1, 188 aa), A4W93_RS12525 (WP_085750917.1, 186 aa), A4W93_RS15160 (WP_085751396.1, 172 aa), A4W93_RS15205 (WP_085751405.1, 179 aa), A4W93_RS19940 (WP_085752267.1, 183 aa), A4W93_RS20875 (WP_085752440.1, 171 aa), A4W93_RS22780 (WP_085752786.1, 165 aa), A4W93_RS23475 (WP_085752918.1, 202 aa), A4W93_RS27275 (WP_085753605.1, 172 aa)
- RpoN, DNA-directed RNA polymerase specialized sigma subunit, sigma54 homolog (COG1508): A4W93_RS02190 (WP_085749059.1, 509 aa), A4W93_RS14580 (WP_085754177.1, 463 aa), A4W93_RS15355 (WP_085751434.1, 456 aa)
- RpoZ, DNA-directed RNA polymerase, subunit K/omega (COG1758): A4W93_RS22200 (WP_056462407.1, 67 aa)
- FliA, DNA-directed RNA polymerase specialized sigma subunit (COG1191): A4W93_RS02410 (WP_085749098.1, 245 aa), A4W93_RS05205 (WP_085749602.1, 242 aa), A4W93_RS16020 (WP_085751561.1, 240 aa), A4W93_RS20505 (WP_085752372.1, 237 aa)
Not found in this genome: RpoE (COG3343), RpoEps (COG5503), RpoF (COG1460), RPB5 (COG2012), RPB7 (COG1095), RPB9 (COG1594), RPB11 (COG1761), RPC10 (COG1996)
